Organism: Crinalium epipsammum PCC 9333. Proteins placed by automatic annotation (unreviewed entries).

Sub-pathway: thiamine phosphate from 4-amino-2-methyl-5-diphosphomethylpyrimidine and 4-methyl-5-(2-phosphoethyl)-thiazole
Step 1 of 1: thiamine phosphate synthase (EC 2.5.1.3). Genes: thiE (Cri9333_3095, K9W2A4)
  4-methyl-5-(2-phosphooxyethyl)-thiazole + 4-amino-2-methyl-5-(diphosphooxymethyl)pyrimidine + H(+) = thiamine phosphate + diphosphate [RHEA:22328]
  2-[(2R,5Z)-2-carboxy-4-methylthiazol-5(2H)-ylidene]ethyl phosphate + 4-amino-2-methyl-5-(diphosphooxymethyl)pyrimidine + 2 H(+) = thiamine phosphate + CO2 + diphosphate [RHEA:47844]
  2-(2-carboxy-4-methylthiazol-5-yl)ethyl phosphate + 4-amino-2-methyl-5-(diphosphooxymethyl)pyrimidine + 2 H(+) = thiamine phosphate + CO2 + diphosphate [RHEA:47848]

Sub-pathway: thiamine diphosphate from thiamine phosphate
Step 1 of 1: thiamine-phosphate kinase (EC 2.7.4.16). Genes: thiL (Cri9333_2337, K9W196)
  thiamine phosphate + ATP = thiamine diphosphate + ADP [RHEA:15913]

Not placed at a step:
Member: glycine oxidase (EC 1.4.3.19). Genes: Cri9333_0970 (K9VXJ9)
  glycine + O2 + H2O = glyoxylate + H2O2 + NH4(+) [RHEA:11532]
Member: phosphomethylpyrimidine synthase (EC 4.1.99.17). Genes: thiC (Cri9333_4441, K9W600)
  5-amino-1-(5-phospho-beta-D-ribosyl)imidazole + S-adenosyl-L-methionine = 4-amino-2-methyl-5-(phosphooxymethyl)pyrimidine + CO + 5'-deoxyadenosine + formate + L-methionine + 3 H(+) [RHEA:24840]
Member: thiazole synthase (EC 2.8.1.10). Genes: thiG (Cri9333_0972, K9VWL6)
  [ThiS sulfur-carrier protein]-C-terminal-Gly-aminoethanethioate + 2-iminoacetate + 1-deoxy-D-xylulose 5-phosphate = [ThiS sulfur-carrier protein]-C-terminal Gly-Gly + 2-[(2R,5Z)-2-carboxy-4-methylthiazol-5(2H)-ylidene]ethyl phosphate + 2 H2O + H(+) [RHEA:26297]

Pathway: thiamine diphosphate biosynthesis (cofactor biosynthesis) in Crinalium epipsammum PCC 9333.
